Organism: Homo sapiens

Predicted complexes listed under this subunit:
- [this subunit], SFTPC, MPPE1, BRICD5, TMEM106A, LRRC3, ERVMER34-1 [hu.MAP3]

Subunit: F10